MapMan bin: Vesicle trafficking > post-Golgi trafficking > vesicle tethering > RAB-GTPase activities > C-class RAB GTPase
Species: Trochodendron aralioides
Database: MapMan bin assignment (PLAZA 5.0)
Identifier: 22.3.4.1.3
Parent bin: Vesicle trafficking > post-Golgi trafficking > vesicle tethering > RAB-GTPase activities

Genes assigned to this bin (6):
TAR381G0489 TAR623G1354 TAR625G1527 TAR628G1602 TAR633G0791 TAR636G1604
